Organism: Secale cereale
Source: MapMan bin assignment (PLAZA 5.0)

Genes assigned to this bin (4):
GWHGASIY007295, GWHGASIY013737, GWHGASIY024748, GWHGASIY024749

MapMan bin: Protein homeostasis > ubiquitin-proteasome system > ubiquitin-fold protein conjugation > ubiquitin conjugation (ubiquitylation) > ubiquitin-ligase E3 activities > RBR-type E3 ligase activities > E3 ubiquitin ligase (RBR-Helicase)
Identifier: 19.2.2.1.4.4.3
Parent bin: Protein homeostasis > ubiquitin-proteasome system > ubiquitin-fold protein conjugation > ubiquitin conjugation (ubiquitylation) > ubiquitin-ligase E3 activities > RBR-type E3 ligase activities
